Pathway: Butanoate metabolism - Pseudarthrobacter phenanthrenivorans
KEGG pathway apn00650
Organism: Pseudarthrobacter phenanthrenivorans (Prokaryotes > Bacteria > Actinomycetota > Pseudarthrobacter)
Genes are placed on KEGG's reference pathway by orthology. The organism may not use every step.
Class: Metabolism > Carbohydrate metabolism

Reactions
- Acetyl-CoA <=> Acetoacetyl-CoA. 2 Acetyl-CoA <=> CoA + Acetoacetyl-CoA (R00238, EC 2.3.1.9). Catalysed by acetyl-CoA C-acetyltransferase: Asphe3_05390, Asphe3_18290, Asphe3_18660, Asphe3_28310.
- Succinate <=> Fumarate. Quinone + Succinate <=> Hydroquinone + Fumarate (R02164, EC 1.3.5.1). Catalysed by succinate dehydrogenase flavoprotein subunit: Asphe3_11610; succinate dehydrogenase iron-sulfur subunit: Asphe3_11600; succinate dehydrogenase cytochrome b subunit: Asphe3_11630.
- Crotonoyl-CoA <=> (S)-3-Hydroxybutanoyl-CoA. (S)-3-Hydroxybutanoyl-CoA <=> Crotonoyl-CoA + H2O (R03026, EC 4.2.1.150, 4.2.1.17). Catalysed by enoyl-CoA hydratase: Asphe3_05250; short-chain-enoyl-CoA hydratase: Asphe3_31890.
- (S)-3-Hydroxybutanoyl-CoA <=> Acetoacetyl-CoA. (S)-3-Hydroxybutanoyl-CoA + NADP+ <=> Acetoacetyl-CoA + NADPH + H+ (R01976, EC 1.1.1.157). Catalysed by 3-hydroxybutyryl-CoA dehydrogenase: Asphe3_20040, Asphe3_31880.
- Maleic acid <=> Fumarate (R01087, EC 5.2.1.1). Catalysed by maleate isomerase: Asphe3_10480.
